Predicted complex DOCK3-HS3ST2-HS3ST4
Organism: Homo sapiens
Complex Portal accession: CPX-20029

Components:
1. DOCK3 (Dedicator of cytokinesis protein 3, UniProt Q8IZD9)
2. HS3ST2 (Heparan sulfate glucosamine 3-O-sulfotransferase 2, UniProt Q9Y278)
3. HS3ST4 (Heparan sulfate glucosamine 3-O-sulfotransferase 4, UniProt Q9Y661)

hu.MAP: huMAP3_08299.1
Evidence: machine learning method evidence used in automatic assertion (ECO:0008004)